XMP biosynthesis via de novo pathway in Legionella adelaidensis

Class: Purine metabolism. Proteins placed by automatic annotation (unreviewed entries).

Sub-pathway: XMP from IMP
Step 1 of 1: IMP dehydrogenase (EC 1.1.1.205). Genes: guaB (Lade_0638, A0A0W0R4M2)
  IMP + NAD(+) + H2O = XMP + NADH + H(+) [RHEA:11708]
